Organism: Mus musculus (translated from human by orthology)
Evidence: text mining, prediction, high-throughput screens or automatic expansion of pathway diagrams; not curated as such by hand

Text-mined or predicted regulation:
Transcription factors without a cited paper, each regulates transcription of [this gene product]: Batf, Bcl11a, Bcl3, Bclaf1, Chd2, E2f6, Ebf1, Ep300, Irf4, Mef2a, Mef2c, Nfkb1, Pax5, Rad21, Rxra, Smc3, Sp1, Spi1, Tbp, Tcf12, Zeb1 [ENCODE-distal]; Cebpa, Ctcf, E2f1, Esr1, Fos, Foxa1, Hnf4a, Stat1, Tfap2c [PAZAR, DoRothEA confidence D]; Egr1 [ENCODE-distal, PAZAR, DoRothEA confidence D]; Esrra, Hnf1b, Pgr, Prox1, Vdr, Zfp217 [ReMap, DoRothEA confidence D]; Gata2 [JASPAR, PAZAR, DoRothEA confidence C]; Gata3 [HOCOMOCO, JASPAR, PAZAR, DoRothEA confidence C]; Grhl2 [ARACNe-GTEx, ReMap, DoRothEA confidence C]

Target: Calml3
Identifier: Q9D6P8
Protein name: Calmodulin-like protein 3